AGORA2 Pseudomonas psychrophila RGCB 166: Butanoate metabolism
Organism: Pseudomonas psychrophila RGCB 166
8 reactions and 13 genes.
Reactions are grouped by the subsystem they have in other AGORA2 strains.

1. acyl-CoA dehydrogenase (hexanoyl-CoA), EC 1.3.8.1
   H+ + trans-Hex-2-enoyl-CoA + NADH <=> Hexanoyl-CoA (n-C6:0CoA) + NAD+  (cytoplasm)
   Genes: TU76_RS09045 or TU76_RS13335 or TU76_RS15230
   MetaNetX MNXR413

2. (R)-3-Hydroxybutanoate:NAD+ oxidoreductase, EC 1.1.1.30
   (R)-3-hydroxybutyrate + NAD+ <=> Acetoacetate + H+ + NADH  (cytoplasm)
   Genes: TU76_RS13425
   MetaNetX MNXR943

3. Hydroxymethylglutaryl-CoA lyase, EC 4.1.3.4
   Hydroxymethylglutaryl-CoA => Acetoacetate + Acetyl-CoA  (cytoplasm)
   Genes: TU76_RS11580
   MetaNetX MNXR2984

4. acetoacetyl-CoA reductase reversible
   Acetoacetyl-CoA + H+ + NADPH => (S)-3-hydroxybutanoyl-CoA(4-) + NADP+  (cytoplasm)
   Genes: TU76_RS18745

5. (S)-3-Hydroxybutanoyl-coa[c] 3-epimerase, EC 5.1.2.3
   (S)-3-hydroxybutanoyl-CoA(4-) <=> (R)-3-hydroxybutanoyl-CoA(4-)  (cytoplasm)
   Genes: TU76_RS01025
   MetaNetX MNXR6494

6. (S,S)-Butane-2,3-diol:NAD+ oxidoreductase, EC 1.1.1.76
   (S,S)-2,3-Butanediol + NAD+ <=> (S)-Acetoin + H+ + NADH  (cytoplasm)
   Genes: TU76_RS05660
   MetaNetX MNXR7182

7. acyl-CoA dehydrogenase (butanoyl-CoA), EC 1.3.8.1
   crotonoyl-CoA(4-) + H+ + NADH <=> Butanoyl-CoA + NAD+  (cytoplasm)
   Genes: TU76_RS09045 or TU76_RS15230 or TU76_RS13335 or TU76_RS13415 or TU76_RS01935 or TU76_RS15185 or TU76_RS13395
   MetaNetX MNXR410

8. acyl-CoA dehydrogenase (butanoyl-CoA)
   Butanoyl-CoA + FAD => crotonoyl-CoA(4-) + FADH2  (cytoplasm)
   Genes: TU76_RS11590

Genes: TU76_RS01025, TU76_RS09045, TU76_RS15230, TU76_RS13335, TU76_RS13415, TU76_RS01935, TU76_RS15185, TU76_RS13395, TU76_RS11590, TU76_RS13425, TU76_RS11580, TU76_RS18745, TU76_RS05660